Organism: Stachybotrys chartarum IBT 7711. Proteins placed by automatic annotation (unreviewed entries).

Sub-pathway: FMN from riboflavin (ATP route)
Step 1 of 1: riboflavin kinase (EC 2.7.1.26). Genes: S7711_05215 (A0A084ANI2)
  riboflavin + ATP = FMN + ADP + H(+) [RHEA:14357]

Not placed at a step:
Other members. Genes: S7711_03706 (A0A084B7L7)

Pathway: FMN biosynthesis (cofactor biosynthesis) in Stachybotrys chartarum IBT 7711.
